MapMan bin: Carbohydrate metabolism > starch metabolism > degradation > hydrolysis and phosphorolysis
Species: Micromonas commoda
Database: MapMan bin assignment (PLAZA 5.0)
Identifier: 3.2.3.3
Parent bin: Carbohydrate metabolism > starch metabolism > degradation
Child terms with annotated genes: Carbohydrate metabolism > starch metabolism > degradation > hydrolysis and phosphorolysis > amylase activities (5); Carbohydrate metabolism > starch metabolism > degradation > hydrolysis and phosphorolysis > starch-debranching activities (2); Carbohydrate metabolism > starch metabolism > degradation > hydrolysis and phosphorolysis > plastidial glucanotransferase (DPE1) (1)

Carbohydrate metabolism > starch metabolism > degradation > hydrolysis and phosphorolysis > amylase activities (5):
MCO10G386, MCO13G310, MCO11G075, MCO11G913, MCO16G012

Carbohydrate metabolism > starch metabolism > degradation > hydrolysis and phosphorolysis > starch-debranching activities (2):
MCO08G089, MCO15G224

Carbohydrate metabolism > starch metabolism > degradation > hydrolysis and phosphorolysis > plastidial glucanotransferase (DPE1) (1):
MCO01G332
